Thiamine diphosphate biosynthesis in Niveibacterium umoris

Class: Cofactor biosynthesis. Proteins placed by automatic annotation (unreviewed entries).

Sub-pathway: thiamine phosphate from 4-amino-2-methyl-5-diphosphomethylpyrimidine and 4-methyl-5-(2-phosphoethyl)-thiazole
Step 1 of 1: thiamine phosphate synthase (EC 2.5.1.3). Genes: thiE (GGR36_002746, A0A840BKA7)
  2-[(2R,5Z)-2-carboxy-4-methylthiazol-5(2H)-ylidene]ethyl phosphate + 4-amino-2-methyl-5-(diphosphooxymethyl)pyrimidine + 2 H(+) = thiamine phosphate + CO2 + diphosphate [RHEA:47844]
  2-(2-carboxy-4-methylthiazol-5-yl)ethyl phosphate + 4-amino-2-methyl-5-(diphosphooxymethyl)pyrimidine + 2 H(+) = thiamine phosphate + CO2 + diphosphate [RHEA:47848]
  4-methyl-5-(2-phosphooxyethyl)-thiazole + 4-amino-2-methyl-5-(diphosphooxymethyl)pyrimidine + H(+) = thiamine phosphate + diphosphate [RHEA:22328]

Sub-pathway: thiamine diphosphate from thiamine phosphate
Step 1 of 1: thiamine-phosphate kinase (EC 2.7.4.16). Genes: thiL (GGR36_002544, A0A840BNT1)
  thiamine phosphate + ATP = thiamine diphosphate + ADP [RHEA:15913]

Not placed at a step:
Member: phosphomethylpyrimidine synthase (EC 4.1.99.17). Genes: thiC (GGR36_002629, A0A840BKY7)
  5-amino-1-(5-phospho-beta-D-ribosyl)imidazole + S-adenosyl-L-methionine = 4-amino-2-methyl-5-(phosphooxymethyl)pyrimidine + CO + 5'-deoxyadenosine + formate + L-methionine + 3 H(+) [RHEA:24840]
Member: thiazole synthase (EC 2.8.1.10). Genes: thiG (GGR36_002710, A0A840BLM9)
  [ThiS sulfur-carrier protein]-C-terminal-Gly-aminoethanethioate + 2-iminoacetate + 1-deoxy-D-xylulose 5-phosphate = [ThiS sulfur-carrier protein]-C-terminal Gly-Gly + 2-[(2R,5Z)-2-carboxy-4-methylthiazol-5(2H)-ylidene]ethyl phosphate + 2 H2O + H(+) [RHEA:26297]
Other members. Genes: GGR36_002654 (A0A840BP56), GGR36_002745 (A0A840BPK1)
